Nitrogen metabolism in Actinomyces vaccimaxillae DSM 15804
Subsystem of EMBL GEMs Actinomyces vaccimaxillae DSM 15804, a genome-scale metabolic model of Actinomyces vaccimaxillae DSM 15804. It holds 3 reactions and 2 genes.
The model file names no subsystems; reactions are grouped by the subsystem or pathway that their identifiers have in BiGG, VMH, KEGG or MetaCyc, so a group may be only a fragment of its pathway.

1. Allantoinase, EC 3.5.2.5
   Allantoin + H2O -> Allantoate + H+  (cytosol)
   Genes: WP_022867970.1

2. Carbamate kinase, EC 2.7.2.2
   ATP + CO2 + Ammonium <-> ADP + Carbamoyl phosphate + 2 H+  (cytosol)
   Genes: WP_022867614.1

3. Ureidoglycolate hydrolase, EC 3.5.3.19
   2 H+ + H2O + (-)-Ureidoglycolate -> CO2 + Glyoxylate + 2 Ammonium  (cytosol)